Isoleucine, leucine, valine biosynthesis in Periweissella cryptocerci 26KH-42

Genome GCF_004358325.1 (Bacilli); 3 of 11 orthologous groups present.

- IlvB, Acetolactate synthase large subunit (COG0028; EC 2.2.1.6): EQG49_RS03215 (WP_133362614.1, 582 aa), EQG49_RS06685 (WP_133363246.1, 562 aa), EQG49_RS12535 (WP_133364301.1, 585 aa)
- IlvE, Branched-chain amino acid aminotransferase (COG0115; EC 2.6.1.42): EQG49_RS08060 (WP_133363500.1, 345 aa)
- AspB, Alanine aminotransferase (COG0436; EC 2.6.1.2): EQG49_RS06955 (WP_133363292.1, 401 aa), EQG49_RS08155 (WP_133363519.1, 396 aa), EQG49_RS11625 (WP_133364133.1, 391 aa)
Not found in this genome: IlvA (COG1171), IlvH (COG0440), IlvC (COG0059), IlvD (COG0129), LeuA (COG0119), LeuC (COG0065), LeuD (COG0066), TyrB (COG1448)
